Pentose phosphate pathway in Sutterella megalosphaeroides
Subsystem of 2259134.3 (emmamglass/Bacterial_Pathogens_GENRE_Database), a genome-scale metabolic model of Sutterella megalosphaeroides. It holds 10 reactions and 11 genes.
The model file names no subsystems; reactions are grouped by the subsystem or pathway that their identifiers have in BiGG, VMH, KEGG or MetaCyc, so a group may be only a fragment of its pathway.
Gene identifiers with a prefix, such as salx:SALLE_v1c03860, appear to be sequence matches in KEGG and can belong to other species.

1. Phosphoglucomutase, EC 5.4.2.2, 5.4.2.7
   Ribose 1-phosphate <-> alpha-D-Ribose 5-phosphate  (cytosol)
   Genes: salx:SALLE_v1c03860 or sutt:SUTMEG_00480

2. Transketolase, EC 2.2.1.1
   D-Xylulose5-phosphate + alpha-D-Ribose 5-phosphate <-> Sedoheptulose7-phosphate + Glyceraldehyde3-phosphate  (cytosol)
   Genes: sutt:SUTMEG_04420

3. D-Fructose 6-phosphate:D-glyceraldehyde-3-phosphate glycolaldehyde transferase, EC 2.2.1.1
   D-Xylulose5-phosphate + D-Erythrose4-phosphate <-> 6-O-phosphonato-beta-D-fructofuranose + Glyceraldehyde3-phosphate  (cytosol)
   Genes: sutt:SUTMEG_04420

4. Ribokinase, EC 2.7.1.15
   ATP + D-Ribose <-> ribose-5-phosphate + ADP + H+  (cytosol)
   Genes: amq:AMETH_1761 or sutt:SUTMEG_09420

5. 5-phosphoribose isomerase, EC 5.3.1.6
   ribose-5-phosphate <-> D-Ribulose5-phosphate  (cytosol)
   Genes: sutt:SUTMEG_05400 or pcay:FRD00_24375

6. Erythrose-4-Phosphate Epimerase, EC 5.1.3.1
   D-Ribulose5-phosphate <-> D-Xylulose5-phosphate  (cytosol)
   Genes: sutt:SUTMEG_03460

7. 5-phosphoribose pyrophosphorylase, EC 2.7.6.1
   ATP + ribose-5-phosphate <-> AMP + H+ + PRPP  (cytosol)
   Genes: sutt:SUTMEG_00990

8. Deoxyribokinase, EC 2.7.1.15
   deoxyribose-5-phosphate + ADP + H+ <-> Thyminose + ATP  (cytosol)
   Genes: amq:AMETH_1761 or sutt:SUTMEG_09420

9. 2-amino-2-deoxy-D-gluconate ammonia-lyase, EC 4.3.1.9
   Glucosaminate -> 2-keto-3-deoxygluconate + NH3  (cytosol)
   Genes: sutt:SUTMEG_20070

10. ATP:2-dehydro-3-deoxy-D-gluconate 6-phosphotransferase, EC 2.7.1.45
   ATP + 2-keto-3-deoxygluconate <-> 2-Dehydro-3-deoxy-D-galactonate 6-phosphate + ADP + H+  (cytosol)
   Genes: llp:GH975_03455